Protein glycosylation in Lapillicoccus jejuensis

Class: Protein modification. Proteins placed by automatic annotation (unreviewed entries).

Other members. Genes: FB458_2213 (A0A542E186)
